MapMan bin: Cell cycle organisation > germline development > central cell fertilization
Species: Lonicera japonica
Database: MapMan bin assignment (PLAZA 5.0)
Identifier: 13.7.3
Parent bin: Cell cycle organisation > germline development
Child terms with annotated genes: Cell cycle organisation > germline development > central cell fertilization > regulatory factor (GLAUCE) (1)

Cell cycle organisation > germline development > central cell fertilization > regulatory factor (GLAUCE) (1):
Lj8A195G15
